Organism: Vibrio galatheae. Proteins placed by automatic annotation (unreviewed entries).

Sub-pathway: glycolate from 2-phosphoglycolate
Step 1 of 1: phosphoglycolate phosphatase (EC 3.1.3.18). Genes: TW81_12625 (A0A0F4NI93)
  2-phosphoglycolate + H2O = glycolate + phosphate [RHEA:14369]

Pathway: glycolate biosynthesis (organic acid metabolism) in Vibrio galatheae.
